One subsystem of 2763028.3 (emmamglass/ProbioticsAndWomensHealth), a genome-scale metabolic model of Blautia intestinalis: 6 reactions and 2 genes.
The model file names no subsystems; reactions are grouped by the subsystem or pathway that their identifiers have in BiGG, VMH, KEGG or MetaCyc, so a group may be only a fragment of its pathway.
The model names genes by KEGG entries, such as blab:EYS05_14020. These are probably homologs, not this organism's own genes.

1. 2-(2'-methylthio)ethylmalate hydroxymutase, EC 5.4.4.-
   2-(2'-Methylthio)ethylmalate ⇌ 3-(2'-Methylthio)ethylmalate  (cytosol)
   Genes: blab:EYS05_14020 or rob:CK5_09560

2. 2-(3'-methylthio)heptylmalate hydroxymutase, EC 5.4.4.-
   2-(7'-Methylthio)heptylmalate ⇌ 3-(7'-Methylthio)heptylmalate  (cytosol)
   Genes: blab:EYS05_14020 or rob:CK5_09560

3. 2-(3'-methylthio)butylmalate hydroxymutase, EC 5.4.4.-
   2-(4'-Methylthio)butylmalate ⇌ 3-(4'-Methylthio)butylmalate  (cytosol)
   Genes: blab:EYS05_14020 or rob:CK5_09560

4. 2-(3'-methylthio)pentylmalate hydroxymutase, EC 5.4.4.-
   2-(5'-Methylthio)pentylmalate ⇌ 3-(5'-Methylthio)pentylmalate  (cytosol)
   Genes: blab:EYS05_14020 or rob:CK5_09560

5. 2-(3'-methylthio)hexylmalate hydroxymutase, EC 5.4.4.-
   2-(6'-Methylthio)hexylmalate ⇌ 3-(6'-Methylthio)hexylmalate  (cytosol)
   Genes: blab:EYS05_14020 or rob:CK5_09560

6. 2-(3'-methylthio)propylmalate hydroxymutase, EC 5.4.4.-
   2-(3'-Methylthio)propylmalate ⇌ 3-(3'-Methylthio)propylmalate  (cytosol)
   Genes: blab:EYS05_14020 or rob:CK5_09560

Subsystem: Glucosinolate biosynthesis